Organism: Digitaria exilis
Source: MapMan bin assignment (PLAZA 5.0)

Pyruvate decarboxylase (1):
Dexi2B01G0036440

Alcohol dehydrogenase (4):
Dexi8A01G0008900 Dexi8A01G0008890 Dexi8B01G0007780 Dexi8B01G0007770

Aldehyde dehydrogenase (3):
Dexi1B01G0025110 Dexi4A01G0011050 Dexi4B01G0011330

MapMan bin: Carbohydrate metabolism > fermentation > acetic acid biosynthesis
Identifier: 3.11.1
Parent bin: Carbohydrate metabolism > fermentation
Child terms with annotated genes: Carbohydrate metabolism > fermentation > acetic acid biosynthesis > pyruvate decarboxylase (PDC) (1); Carbohydrate metabolism > fermentation > acetic acid biosynthesis > alcohol dehydrogenase (ADH) (4); Carbohydrate metabolism > fermentation > acetic acid biosynthesis > aldehyde dehydrogenase (ALDH2B) (3)
